One subsystem of EMBL GEMs Clostridium gasigenes DSM 12272, a genome-scale metabolic model of Clostridium gasigenes DSM 12272: 93 reactions and 12 genes.
The model file names no subsystems; reactions are grouped by the subsystem or pathway that their identifiers have in BiGG, VMH, KEGG or MetaCyc, so a group may be only a fragment of its pathway.

1. 2-acyl-glycerophospho-ethanolamine acyltransferase (n-C14:1)
   2-Acyl-sn-glycero-3-phosphoethanolamine (n-C14:1) + ATP + Tetradecenoate (n-C14:1) → AMP + Phosphatidylethanolamine (ditetradec-7-enoyl, n-C14:1) + Diphosphate  (cytosol)

2. 2-acyl-glycerophospho-glycerol acyltransferase (n-C14:1)
   2-Acyl-sn-glycero-3-phosphoglycerol (n-C14:1) + ATP + Tetradecenoate (n-C14:1) → AMP + Phosphatidylglycerol (ditetradec-7-enoyl, n-C14:1) + Diphosphate  (cytosol)

3. Diacylglycerol kinase (n-C12:0)
   1,2-Diacyl-sn-glycerol (didodecanoyl, n-C12:0) + ATP → ADP + H+ + 1,2-didodecanoyl-sn-glycerol 3-phosphate  (cytosol)
   Genes: J1C67_RS00530 [WP_089970725_1]

4. CDP-diacylglycerol synthetase (n-C12:0), EC 2.7.7.41
   CTP + H+ + 1,2-didodecanoyl-sn-glycerol 3-phosphate → CDP-1,2-didodecanoylglycerol + Diphosphate  (cytosol)
   Genes: J1C67_RS17090 [WP_089967770_1] or WP_089967804.1

5. Phosphatidylglycerol synthase (n-C12:0), EC 2.7.8.5
   CDP-1,2-didodecanoylglycerol + Glycerol 3-phosphate → CMP + H+ + Phosphatidylglycerophosphate (didodecanoyl, n-C12:0)  (cytosol)
   Genes: pgsA [WP_089967737_1]

6. Phosphatidylglycerol phosphate phosphatase (n-C14:0), EC 3.1.3.27
   H2O + Phosphatidylglycerophosphate (didodecanoyl, n-C12:0) → Phosphatidylglycerol (didodecanoyl, n-C12:0) + Phosphate  (cytosol)

7. Phosphatidylserine syntase (n-C12:0), EC 2.7.8.8
   CDP-1,2-didodecanoylglycerol + L-Serine → CMP + H+ + Phosphatidylserine (didodecanoyl, n-C12:0)  (cytosol)
   Genes: pssA [WP_089972001_1]

8. Phosphatidylserine decarboxylase (n-C12:0), EC 4.1.1.65
   H+ + Phosphatidylserine (didodecanoyl, n-C12:0) → CO2 + Phosphatidylethanolamine (didodecanoyl, n-C12:0)  (cytosol)
   Genes: WP_089969613.1

9. Diacylglycerol kinase (n-C14:0)
   1,2-Diacyl-sn-glycerol (ditetradecanoyl, n-C14:0) + ATP → ADP + H+ + 1,2-ditetradecanoyl-sn-glycerol 3-phosphate  (cytosol)
   Genes: J1C67_RS00530 [WP_089970725_1]

10. CDP-diacylglycerol synthetase (n-C14:0), EC 2.7.7.41
   CTP + H+ + 1,2-ditetradecanoyl-sn-glycerol 3-phosphate → CDP-1,2-ditetradecanoylglycerol + Diphosphate  (cytosol)
   Genes: J1C67_RS17090 [WP_089967770_1] or WP_089967804.1

11. Phosphatidylglycerol synthase (n-C14:0)
   CDP-1,2-ditetradecanoylglycerol + Glycerol 3-phosphate → CMP + H+ + Phosphatidylglycerophosphate (ditetradecanoyl, n-C14:0)  (cytosol)
   Genes: pgsA [WP_089967737_1]

12. Phosphatidylglycerol phosphate phosphatase (n-C14:0)
   H2O + Phosphatidylglycerophosphate (ditetradecanoyl, n-C14:0) → Phosphatidylglycerol (ditetradecanoyl, n-C14:0) + Phosphate  (cytosol)

13. Phosphatidylserine syntase (n-C14:0)
   CDP-1,2-ditetradecanoylglycerol + L-Serine → CMP + H+ + Phosphatidylserine (ditetradecanoyl, n-C14:0)  (cytosol)
   Genes: pssA [WP_089972001_1]

14. Phosphatidylserine decarboxylase (n-C14:0)
   H+ + Phosphatidylserine (ditetradecanoyl, n-C14:0) → CO2 + Phosphatidylethanolamine (ditetradecanoyl, n-C14:0)  (cytosol)
   Genes: WP_089969613.1

15. Diacylglycerol kinase (n-C16:0), EC 2.7.1.107
   1,2-Diacyl-sn-glycerol (dihexadecanoyl, n-C16:0) + ATP → ADP + H+ + 1,2-dihexadecanoyl-sn-glycerol 3-phosphate  (cytosol)
   Genes: J1C67_RS00530 [WP_089970725_1]

16. CDP-diacylglycerol synthetase (n-C16:0), EC 2.7.7.41
   CTP + H+ + 1,2-dihexadecanoyl-sn-glycerol 3-phosphate → CDP-1,2-dihexadecanoylglycerol + Diphosphate  (cytosol)
   Genes: J1C67_RS17090 [WP_089967770_1] or WP_089967804.1

17. Phosphatidylglycerol synthase (n-C16:0), EC 2.7.8.5
   CDP-1,2-dihexadecanoylglycerol + Glycerol 3-phosphate → CMP + H+ + Phosphatidylglycerophosphate (dihexadecanoyl, n-C16:0)  (cytosol)
   Genes: pgsA [WP_089967737_1]

18. Phosphatidylglycerol phosphate phosphatase (n-C16:0), EC 3.1.3.27
   H2O + Phosphatidylglycerophosphate (dihexadecanoyl, n-C16:0) → Phosphatidylglycerol (dihexadecanoyl, n-C16:0) + Phosphate  (cytosol)

19. Phosphatidylserine syntase (n-C16:0), EC 2.7.8.8
   CDP-1,2-dihexadecanoylglycerol + L-Serine → CMP + H+ + Phosphatidylserine (dihexadecanoyl, n-C16:0)  (cytosol)
   Genes: pssA [WP_089972001_1]

20. Phosphatidylserine decarboxylase (n-C16:0), EC 4.1.1.65
   H+ + Phosphatidylserine (dihexadecanoyl, n-C16:0) → CO2 + Phosphatidylethanolamine (dihexadecanoyl, n-C16:0)  (cytosol)
   Genes: WP_089969613.1

21. Diacylglycerol kinase (n-C16:1)
   1,2-Diacyl-sn-glycerol (dihexadec-9-enoyl, n-C16:1) + ATP → ADP + H+ + 1,2-dihexadec-9-enoyl-sn-glycerol 3-phosphate  (cytosol)
   Genes: J1C67_RS00530 [WP_089970725_1]

22. CDP-diacylglycerol synthetase (n-C16:1), EC 2.7.7.41
   CTP + H+ + 1,2-dihexadec-9-enoyl-sn-glycerol 3-phosphate → CDP-1,2-dihexadec-9-enoylglycerol + Diphosphate  (cytosol)
   Genes: J1C67_RS17090 [WP_089967770_1] or WP_089967804.1

23. Phosphatidylglycerol synthase (n-C16:1), EC 2.7.8.5
   CDP-1,2-dihexadec-9-enoylglycerol + Glycerol 3-phosphate → CMP + H+ + Phosphatidylglycerophosphate (dihexadec-9-enoyl, n-C16:1)  (cytosol)
   Genes: pgsA [WP_089967737_1]

24. Phosphatidylglycerol phosphate phosphatase (n-C16:1), EC 3.1.3.27
   H2O + Phosphatidylglycerophosphate (dihexadec-9-enoyl, n-C16:1) → Phosphatidylglycerol (dihexadec-9-enoyl, n-C16:1) + Phosphate  (cytosol)

25. Phosphatidylserine syntase (n-C16:1), EC 2.7.8.8
   CDP-1,2-dihexadec-9-enoylglycerol + L-Serine → CMP + H+ + Phosphatidylserine (dihexadec-9-enoyl, n-C16:1)  (cytosol)
   Genes: pssA [WP_089972001_1]

26. Phosphatidylserine decarboxylase (n-C16:1), EC 4.1.1.65
   H+ + Phosphatidylserine (dihexadec-9-enoyl, n-C16:1) → CO2 + Phosphatidylethanolamine (dihexadec-9enoyl, n-C16:1)  (cytosol)
   Genes: WP_089969613.1

27. Diacylglycerol kinase (n-C18:0)
   1,2-Diacyl-sn-glycerol (dioctadecanoyl, n-C18:0) + ATP → ADP + H+ + 1,2-dioctadecanoyl-sn-glycerol 3-phosphate  (cytosol)
   Genes: J1C67_RS00530 [WP_089970725_1]

28. CDP-diacylglycerol synthetase (n-C18:0), EC 2.7.7.41
   CTP + H+ + 1,2-dioctadecanoyl-sn-glycerol 3-phosphate → CDP-1,2-dioctadecanoylglycerol + Diphosphate  (cytosol)
   Genes: J1C67_RS17090 [WP_089967770_1] or WP_089967804.1

29. Phosphatidylglycerol synthase (n-C18:0), EC 2.7.8.5
   CDP-1,2-dioctadecanoylglycerol + Glycerol 3-phosphate → CMP + H+ + Phosphatidylglycerophosphate (dioctadecanoyl, n-C18:0)  (cytosol)
   Genes: pgsA [WP_089967737_1]

30. Phosphatidylglycerol phosphate phosphatase (n-C18:0), EC 3.1.3.27
   H2O + Phosphatidylglycerophosphate (dioctadecanoyl, n-C18:0) → Phosphatidylglycerol (dioctadecanoyl, n-C18:0) + Phosphate  (cytosol)

31. Phosphatidylserine syntase (n-C18:0), EC 2.7.8.8
   CDP-1,2-dioctadecanoylglycerol + L-Serine → CMP + H+ + Phosphatidylserine (dioctadecanoyl, n-C18:0)  (cytosol)
   Genes: pssA [WP_089972001_1]

32. Phosphatidylserine decarboxylase (n-C18:0), EC 4.1.1.65
   H+ + Phosphatidylserine (dioctadecanoyl, n-C18:0) → CO2 + Phosphatidylethanolamine (dioctadecanoyl, n-C18:0)  (cytosol)
   Genes: WP_089969613.1

33. Diacylglycerol kinase (n-C18:1)
   1,2-Diacyl-sn-glycerol (dioctadec-11-enoyl, n-C18:1) + ATP → ADP + H+ + 1,2-dioctadec-11-enoyl-sn-glycerol 3-phosphate  (cytosol)
   Genes: J1C67_RS00530 [WP_089970725_1]

34. CDP-diacylglycerol synthetase (n-C18:1), EC 2.7.7.41
   CTP + H+ + 1,2-dioctadec-11-enoyl-sn-glycerol 3-phosphate → CDP-1,2-dioctadec-11-enoylglycerol + Diphosphate  (cytosol)
   Genes: J1C67_RS17090 [WP_089967770_1] or WP_089967804.1

35. Phosphatidylglycerol synthase (n-C18:1), EC 2.7.8.5
   CDP-1,2-dioctadec-11-enoylglycerol + Glycerol 3-phosphate → CMP + H+ + Phosphatidylglycerophosphate (dioctadec-11-enoyl, n-C18:1)  (cytosol)
   Genes: pgsA [WP_089967737_1]

36. Phosphatidylglycerol phosphate phosphatase (n-C18:1), EC 3.1.3.27
   H2O + Phosphatidylglycerophosphate (dioctadec-11-enoyl, n-C18:1) → Phosphatidylglycerol (dioctadec-11-enoyl, n-C18:1) + Phosphate  (cytosol)

37. Phosphatidylserine syntase (n-C18:1), EC 2.7.8.8
   CDP-1,2-dioctadec-11-enoylglycerol + L-Serine → CMP + H+ + Phosphatidylserine (dioctadec-11-enoyl, n-C18:1)  (cytosol)
   Genes: pssA [WP_089972001_1]

38. Phosphatidylserine decarboxylase (n-C18:1), EC 4.1.1.65
   H+ + Phosphatidylserine (dioctadec-11-enoyl, n-C18:1) → CO2 + Phosphatidylethanolamine (dioctadec-11-enoyl, n-C18:1)  (cytosol)
   Genes: WP_089969613.1

39. Glycerophosphodiester phosphodiesterase (Glycerophosphoglycerol), EC 3.1.4.46
   Glycerophosphoglycerol + H2O → Glycerol + Glycerol 3-phosphate + H+  (cytosol)
   Genes: WP_089971212.1

40. Glycerol-3-phosphate acyltransferase (C12:0), EC 2.3.1.15
   Dodecanoyl-ACP (n-C12:0ACP) + Glycerol 3-phosphate → 1-dodecanoyl-sn-glycerol 3-phosphate + Acyl carrier protein  (cytosol)
   Genes: plsX [WP_089967876_1]

41. 1-tetradecanoyl-sn-glycerol 3-phosphate O-acyltransferase (n-C12:0), EC 2.3.1.51
   1-dodecanoyl-sn-glycerol 3-phosphate + Dodecanoyl-ACP (n-C12:0ACP) → Acyl carrier protein + 1,2-didodecanoyl-sn-glycerol 3-phosphate  (cytosol)
   Genes: WP_089971986.1 or WP_089972034.1

42. Glycerol-3-phosphate acyltransferase (C14:0), EC 2.3.1.15
   Glycerol 3-phosphate + Myristoyl-ACP (n-C14:0ACP) → 1-tetradecanoyl-sn-glycerol 3-phosphate + Acyl carrier protein  (cytosol)
   Genes: plsX [WP_089967876_1]

43. 1-tetradecanoyl-sn-glycerol 3-phosphate O-acyltransferase (n-C14:0), EC 2.3.1.51
   1-tetradecanoyl-sn-glycerol 3-phosphate + Myristoyl-ACP (n-C14:0ACP) → Acyl carrier protein + 1,2-ditetradecanoyl-sn-glycerol 3-phosphate  (cytosol)
   Genes: WP_089971986.1 or WP_089972034.1

44. Glycerol-3-phosphate acyltransferase (C16:0), EC 2.3.1.15
   Glycerol 3-phosphate + Palmitoyl-ACP (n-C16:0ACP) → 1-hexadecanoyl-sn-glycerol 3-phosphate + Acyl carrier protein  (cytosol)
   Genes: plsX [WP_089967876_1]

45. 1-hexadecanoyl-sn-glycerol 3-phosphate O-acyltransferase (n-C16:0), EC 2.3.1.51
   1-hexadecanoyl-sn-glycerol 3-phosphate + Palmitoyl-ACP (n-C16:0ACP) → Acyl carrier protein + 1,2-dihexadecanoyl-sn-glycerol 3-phosphate  (cytosol)
   Genes: WP_089971986.1 or WP_089972034.1

46. Glycerol-3-phosphate acyltransferase (C16:1), EC 2.3.1.15
   Glycerol 3-phosphate + Cis-hexadec-9-enoyl-[acyl-carrier protein] (n-C16:1) → 1-hexadec-9-enoyl-sn-glycerol 3-phosphate + Acyl carrier protein  (cytosol)
   Genes: plsX [WP_089967876_1]

47. 1-hexadec-7-enoyl-sn-glycerol 3-phosphate O-acyltransferase (n-C16:1), EC 2.3.1.51
   1-hexadec-9-enoyl-sn-glycerol 3-phosphate + Cis-hexadec-9-enoyl-[acyl-carrier protein] (n-C16:1) → Acyl carrier protein + 1,2-dihexadec-9-enoyl-sn-glycerol 3-phosphate  (cytosol)
   Genes: WP_089971986.1 or WP_089972034.1

48. Glycerol-3-phosphate acyltransferase (C18:0), EC 2.3.1.15
   Glycerol 3-phosphate + Octadecanoyl-ACP (n-C18:0ACP) → 1-octadecanoyl-sn-glycerol 3-phosphate + Acyl carrier protein  (cytosol)
   Genes: plsX [WP_089967876_1]

49. 1-octadecanoyl-sn-glycerol 3-phosphate O-acyltransferase (n-C18:0), EC 2.3.1.51
   1-octadecanoyl-sn-glycerol 3-phosphate + Octadecanoyl-ACP (n-C18:0ACP) → Acyl carrier protein + 1,2-dioctadecanoyl-sn-glycerol 3-phosphate  (cytosol)
   Genes: WP_089971986.1 or WP_089972034.1

50. Glycerol-3-phosphate acyltransferase (C18:1), EC 2.3.1.15
   Glycerol 3-phosphate + Cis-octadec-11-enoyl-[acyl-carrier protein] (n-C18:1) → 1-octadec-11-enoyl-sn-glycerol 3-phosphate + Acyl carrier protein  (cytosol)
   Genes: plsX [WP_089967876_1]

51. 1-octadec-7-enoyl-sn-glycerol 3-phosphate O-acyltransferase (n-C18:1), EC 2.3.1.51
   1-octadec-11-enoyl-sn-glycerol 3-phosphate + Cis-octadec-11-enoyl-[acyl-carrier protein] (n-C18:1) → Acyl carrier protein + 1,2-dioctadec-11-enoyl-sn-glycerol 3-phosphate  (cytosol)
   Genes: WP_089971986.1 or WP_089972034.1

52. Glycerol-3-phosphate dehydrogenase (NAD), EC 1.1.1.94
   Glycerol 3-phosphate + Nicotinamide adenine dinucleotide ⇌ Dihydroxyacetone phosphate + H+ + Nicotinamide adenine dinucleotide - reduced  (cytosol)
   Genes: WP_089971075.1

53. Lysophospholipase L2 (2-acylglycerophosphoethanolamine, n-C12:0)
   2-Acyl-sn-glycero-3-phosphoethanolamine (n-C12:0) + H2O → Dodecanoate (n-C12:0) + Sn-Glycero-3-phosphoethanolamine + H+  (cytosol)

54. Glycerophosphodiester phosphodiesterase (Glycerophosphoethanolamine), EC 3.1.4.46
   Sn-Glycero-3-phosphoethanolamine + H2O → Ethanolamine + Glycerol 3-phosphate + H+  (cytosol)
   Genes: WP_089971212.1

55. Lysophospholipase L2 (2-acylglycerophosphoethanolamine, n-C14:0)
   2-Acyl-sn-glycero-3-phosphoethanolamine (n-C14:0) + H2O → Sn-Glycero-3-phosphoethanolamine + H+ + Tetradecanoate (n-C14:0)  (cytosol)

56. Lysophospholipase L2 (2-acylglycerophosphoethanolamine, n-C16:0), EC 3.1.1.5
   2-Acyl-sn-glycero-3-phosphoethanolamine (n-C16:0) + H2O → Sn-Glycero-3-phosphoethanolamine + H+ + Hexadecanoate (n-C16:0)  (cytosol)
   Genes: WP_089966502.1

57. Lysophospholipase L2 (2-acylglycerophosphoethanolamine, n-C16:1)
   2-Acyl-sn-glycero-3-phosphoethanolamine (n-C16:1) + H2O → Sn-Glycero-3-phosphoethanolamine + H+ + Hexadecenoate (n-C16:1)  (cytosol)

58. Lysophospholipase L2 (2-acylglycerophosphoethanolamine, n-C18:0), EC 3.1.1.5
   2-Acyl-sn-glycero-3-phosphoethanolamine (n-C18:0) + H2O → Sn-Glycero-3-phosphoethanolamine + H+ + Octadecanoate (n-C18:0)  (cytosol)
   Genes: WP_089966502.1

59. Lysophospholipase L2 (2-acylglycerophosphoethanolamine, n-C18:1)
   2-Acyl-sn-glycero-3-phosphoethanolamine (n-C18:1) + H2O → Sn-Glycero-3-phosphoethanolamine + H+ + Octadecenoate (n-C18:1)  (cytosol)

60. Phosphatidylglycerol phosphate phosphatase (periplasm, n-C14:0), EC 3.1.3.27
   H2O + Phosphatidylglycerophosphate (didodecanoyl, n-C12:0) → Phosphatidylglycerol (didodecanoyl, n-C12:0) + Phosphate  (periplasm)

61. Cardiolipin synthase (periplasmic, n-C12:0)
   2 Phosphatidylglycerol (didodecanoyl, n-C12:0) ⇌ Cardiolipin (tetradodecanoyl, n-C12:0) + Glycerol  (periplasm)

62. Cardiolipin hydrolase (periplasm, n-C12:0)
   Cardiolipin (tetradodecanoyl, n-C12:0) + H2O → H+ + 1,2-didodecanoyl-sn-glycerol 3-phosphate + Phosphatidylglycerol (didodecanoyl, n-C12:0)  (periplasm)

63. Phosphatidate phosphatase (periplasmic, n-C12:0)
   H2O + 1,2-didodecanoyl-sn-glycerol 3-phosphate → 1,2-Diacyl-sn-glycerol (didodecanoyl, n-C12:0) + Phosphate  (periplasm)

64. Cardiolipin synthase (periplasmic, n-C14:0)
   2 Phosphatidylglycerol (ditetradecanoyl, n-C14:0) ⇌ Cardiolipin (tetratetradecanoyl, n-C14:0) + Glycerol  (periplasm)

65. Cardiolipin hydrolase (periplasm, n-C14:0)
   Cardiolipin (tetratetradecanoyl, n-C14:0) + H2O → H+ + 1,2-ditetradecanoyl-sn-glycerol 3-phosphate + Phosphatidylglycerol (ditetradecanoyl, n-C14:0)  (periplasm)

66. Phosphatidate phosphatase (periplasmic, n-C14:0)
   H2O + 1,2-ditetradecanoyl-sn-glycerol 3-phosphate → 1,2-Diacyl-sn-glycerol (ditetradecanoyl, n-C14:0) + Phosphate  (periplasm)

67. Cardiolipin synthase (periplasmic, n-C16:0)
   2 Phosphatidylglycerol (dihexadecanoyl, n-C16:0) ⇌ Cardiolipin (tetrahexadecanoyl, n-C16:0) + Glycerol  (periplasm)

68. Cardiolipin hydrolase (periplasm, n-C16:0)
   Cardiolipin (tetrahexadecanoyl, n-C16:0) + H2O → H+ + 1,2-dihexadecanoyl-sn-glycerol 3-phosphate + Phosphatidylglycerol (dihexadecanoyl, n-C16:0)  (periplasm)

69. Phosphatidate phosphatase (periplasmic, n-C16:0), EC 3.1.3.4
   H2O + 1,2-dihexadecanoyl-sn-glycerol 3-phosphate → 1,2-Diacyl-sn-glycerol (dihexadecanoyl, n-C16:0) + Phosphate  (periplasm)

70. Cardiolipin synthase (periplasmic, n-C16:1)
   2 Phosphatidylglycerol (dihexadec-9-enoyl, n-C16:1) ⇌ Cardiolipin (tetrahexadec-9-enoyl, n-C16:1) + Glycerol  (periplasm)

71. Cardiolipin hydrolase (periplasm, n-C16:1)
   Cardiolipin (tetrahexadec-9-enoyl, n-C16:1) + H2O → H+ + 1,2-dihexadec-9-enoyl-sn-glycerol 3-phosphate + Phosphatidylglycerol (dihexadec-9-enoyl, n-C16:1)  (periplasm)

72. Phosphatidate phosphatase (periplasmic, n-C16:1)
   H2O + 1,2-dihexadec-9-enoyl-sn-glycerol 3-phosphate → 1,2-Diacyl-sn-glycerol (dihexadec-9-enoyl, n-C16:1) + Phosphate  (periplasm)

73. Cardiolipin synthase (periplasmic, n-C18:0)
   2 Phosphatidylglycerol (dioctadecanoyl, n-C18:0) ⇌ Cardiolipin (tetraoctadecanoyl, n-C18:0) + Glycerol  (periplasm)

74. Cardiolipin hydrolase (periplasm, n-C18:0)
   Cardiolipin (tetraoctadecanoyl, n-C18:0) + H2O → H+ + 1,2-dioctadecanoyl-sn-glycerol 3-phosphate + Phosphatidylglycerol (dioctadecanoyl, n-C18:0)  (periplasm)

75. Phosphatidate phosphatase (periplasmic, n-C18:0)
   H2O + 1,2-dioctadecanoyl-sn-glycerol 3-phosphate → 1,2-Diacyl-sn-glycerol (dioctadecanoyl, n-C18:0) + Phosphate  (periplasm)

76. Cardiolipin synthase (periplasmic, n-C18:1)
   2 Phosphatidylglycerol (dioctadec-11-enoyl, n-C18:1) ⇌ Cardiolipin (tetraoctadec-11-enoyl, n-C18:1) + Glycerol  (periplasm)

77. Cardiolipin hydrolase (periplasm, n-C18:1)
   Cardiolipin (tetraoctadec-11-enoyl, n-C18:1) + H2O → H+ + 1,2-dioctadec-11-enoyl-sn-glycerol 3-phosphate + Phosphatidylglycerol (dioctadec-11-enoyl, n-C18:1)  (periplasm)

78. Phosphatidate phosphatase (periplasmic, n-C18:1)
   H2O + 1,2-dioctadec-11-enoyl-sn-glycerol 3-phosphate → 1,2-Diacyl-sn-glycerol (dioctadec-11-enoyl, n-C18:1) + Phosphate  (periplasm)

79. Phosphatidylglycerol phosphate phosphatase (periplasm, n-C14:0)
   H2O + Phosphatidylglycerophosphate (ditetradecanoyl, n-C14:0) → Phosphatidylglycerol (ditetradecanoyl, n-C14:0) + Phosphate  (periplasm)

80. Phosphatidylglycerol phosphate phosphatase (periplasm, n-C16:0), EC 3.1.3.27
   H2O + Phosphatidylglycerophosphate (dihexadecanoyl, n-C16:0) → Phosphatidylglycerol (dihexadecanoyl, n-C16:0) + Phosphate  (periplasm)

81. Phosphatidylglycerol phosphate phosphatase (periplasm, n-C16:1), EC 3.1.3.27
   H2O + Phosphatidylglycerophosphate (dihexadec-9-enoyl, n-C16:1) → Phosphatidylglycerol (dihexadec-9-enoyl, n-C16:1) + Phosphate  (periplasm)

82. Phosphatidylglycerol phosphate phosphatase (periplasm, n-C18:0), EC 3.1.3.27
   H2O + Phosphatidylglycerophosphate (dioctadecanoyl, n-C18:0) → Phosphatidylglycerol (dioctadecanoyl, n-C18:0) + Phosphate  (periplasm)

83. Phosphatidylglycerol phosphate phosphatase (periplasm, n-C18:1), EC 3.1.3.27
   H2O + Phosphatidylglycerophosphate (dioctadec-11-enoyl, n-C18:1) → Phosphatidylglycerol (dioctadec-11-enoyl, n-C18:1) + Phosphate  (periplasm)

84. Phospholipase A1 (phosphatidylethanolamine, n-C12:0) (periplasm)
   H2O + Phosphatidylethanolamine (didodecanoyl, n-C12:0) → 2-Acyl-sn-glycero-3-phosphoethanolamine (n-C12:0) + Dodecanoate (n-C12:0) + H+  (periplasm)

85. Phospholipase A1 (phosphatidylethanolamine, n-C14:0) (periplasm)
   H2O + Phosphatidylethanolamine (ditetradecanoyl, n-C14:0) → 2-Acyl-sn-glycero-3-phosphoethanolamine (n-C14:0) + H+ + Tetradecanoate (n-C14:0)  (periplasm)

86. Phospholipase A1 (phosphatidylethanolamine, n-C14:1) (periplasm)
   H2O + Phosphatidylethanolamine (ditetradec-7-enoyl, n-C14:1) → 2-Acyl-sn-glycero-3-phosphoethanolamine (n-C14:1) + H+ + Tetradecenoate (n-C14:1)  (periplasm)

87. Phospholipase A1 (phosphatidylethanolamine, n-C16:0) (periplasm), EC 3.1.1.32
   H2O + Phosphatidylethanolamine (dihexadecanoyl, n-C16:0) → 2-Acyl-sn-glycero-3-phosphoethanolamine (n-C16:0) + H+ + Hexadecanoate (n-C16:0)  (periplasm)

88. Phospholipase A1 (phosphatidylethanolamine, n-C16:1) (periplasm)
   H2O + Phosphatidylethanolamine (dihexadec-9enoyl, n-C16:1) → 2-Acyl-sn-glycero-3-phosphoethanolamine (n-C16:1) + H+ + Hexadecenoate (n-C16:1)  (periplasm)

89. Phospholipase A1 (phosphatidylethanolamine, n-C18:0) (periplasm), EC 3.1.1.32
   H2O + Phosphatidylethanolamine (dioctadecanoyl, n-C18:0) → 2-Acyl-sn-glycero-3-phosphoethanolamine (n-C18:0) + H+ + Octadecanoate (n-C18:0)  (periplasm)

90. Phospholipase A1 (phosphatidylethanolamine, n-C18:1) (periplasm)
   H2O + Phosphatidylethanolamine (dioctadec-11-enoyl, n-C18:1) → 2-Acyl-sn-glycero-3-phosphoethanolamine (n-C18:1) + H+ + Octadecenoate (n-C18:1)  (periplasm)

91. Phospholipase A1 (phosphatidylglycerol, n-C14:1) (periplasm)
   H2O + Phosphatidylglycerol (ditetradec-7-enoyl, n-C14:1) → 2-Acyl-sn-glycero-3-phosphoglycerol (n-C14:1) + H+ + Tetradecenoate (n-C14:1)  (periplasm)

92. CDP-Diacylglycerol pyrophostatase (n-C14:1), EC 3.6.1.26
   CDP-1,2-ditetradec-7-enoylglycerol + H2O → CMP + 2 H+ + 1,2-ditetradec-7-enoyl-sn-glycerol 3-phosphate  (cytosol)

93. CDP-diacylglycerol synthetase (n-C14:1), EC 2.7.7.41
   CTP + H+ + 1,2-ditetradec-7-enoyl-sn-glycerol 3-phosphate → CDP-1,2-ditetradec-7-enoylglycerol + Diphosphate  (cytosol)
   Genes: WP_089967804.1

Genes: WP_089971986.1, WP_089972034.1, J1C67_RS00530, J1C67_RS17090, WP_089967804.1, plsX, WP_089971075.1, WP_089971212.1, WP_089966502.1, pgsA, WP_089969613.1, pssA

Subsystem: Glycerophospholipid metabolism